A KEGG organism pathway
Organism: Hymenobacter sedentarius (Prokaryotes > Bacteria > Bacteroidota > Hymenobacter)
Genes are placed on KEGG's reference pathway by orthology. The organism may not use every step.

## Reactions
- L-Alanine <=> D-Alanine (R00401, EC 5.1.1.1). Catalysed by Alr-MurF fusion protein: AUC43_03845.
- D-Glutamine => D-Glutamate. D-Glutamine + H2O <=> D-Glutamate + Ammonia (R01579, EC 3.5.1.2). Catalysed by phosphoribosylformylglycinamidine synthase subunit PurQ / glutaminase: AUC43_08740.
- D-Glutamate => UDP-N-acetylmuramoyl-L-alanyl-D-glutamate. ATP + UDP-N-acetylmuramoyl-L-alanine + D-Glutamate <=> ADP + Orthophosphate + UDP-N-acetylmuramoyl-L-alanyl-D-glutamate (R02783, EC 6.3.2.9). Catalysed by UDP-N-acetylmuramoylalanine--D-glutamate ligase: AUC43_16215.
- N-Acetyl-D-glutamate <=> N-Acetyl-L-glutamate (R13097, EC 5.1.1.25). Catalysed by L-Ala-D/L-Glu epimerase / N-acetyl-D-glutamate racemase: AUC43_05805, AUC43_16630.
- L-Glutamate <=> D-Glutamate (R00260, EC 5.1.1.3). Catalysed by glutamate racemase: AUC43_12285.
- LL-2,6-Diaminoheptanedioate <=> meso-2,6-Diaminoheptanedioate (R02735, EC 5.1.1.7). Catalysed by diaminopimelate epimerase: AUC43_08210.
- meso-2,6-Diaminoheptanedioate => L-Lysine. meso-2,6-Diaminoheptanedioate <=> L-Lysine + CO2 (R00451, EC 4.1.1.20). Catalysed by diaminopimelate decarboxylase: AUC43_03150.

This pathway is D-Amino acid metabolism - Hymenobacter sedentarius.
KEGG pathway hyg00470
Class: Metabolism > Metabolism of other amino acids
